Glutathione biosynthesis in Dyella japonica A8

Class: Sulfur metabolism. Proteins placed by automatic annotation (unreviewed entries).

Sub-pathway: glutathione from L-cysteine and L-glutamate
Step 2 of 2: glutathione synthase (EC 6.3.2.3). Genes: gshB (HY57_07875, A0A075JZ70)
  gamma-L-glutamyl-L-cysteine + glycine + ATP = glutathione + ADP + phosphate + H(+) [RHEA:13557]
